Organism: Quercus lobata
Source: MapMan bin assignment (PLAZA 5.0)

Genes assigned to this bin (3):
- LOC115972002 (uncharacterized LOC115972002)
- QL01p006357
- LOC115974283 (histone deacetylase complex subunit)

MapMan bin: Chromatin organisation > post-translational histone modification > histone deacetylation > HD1 histone deacetylase family > class-I histone deacetylase activities > SNL-HDA19 histone deacetylase complex > associated component SAP30
Identifier: 12.3.2.1.1.2.4
Parent bin: Chromatin organisation > post-translational histone modification > histone deacetylation > HD1 histone deacetylase family > class-I histone deacetylase activities > SNL-HDA19 histone deacetylase complex
